Cationic antimicrobial peptide (CAMP) resistance - Mycobacterium canettii CIPT 140070017
KEGG pathway mcz01503
Organism: Mycobacterium canettii CIPT 140070017 (Prokaryotes > Bacteria > Actinomycetota > Mycobacterium)
The steps and any description are KEGG's general ones. This genome's genes are matched to them by orthology.
Class: Human Diseases > Drug resistance: antimicrobial

[Genes]
BN45_110076: Conserved protein of unknown function [K01448; EC 3.5.1.28]
BN45_110293: Putative hydrolase [K01448; EC 3.5.1.28]
htrA (BN45_30286): Putative serine protease HtrA (DegP protein) [K04771; EC 3.4.21.107]
ppiA (BN45_10012): Putative peptidyl-prolyl cis-trans isomerase [K03767; EC 5.2.1.8]
